D-ribose degradation in Clostridium cadaveris

Class: Carbohydrate metabolism. Proteins placed by automatic annotation (unreviewed entries).

Sub-pathway: D-ribose 5-phosphate from beta-D-ribopyranose
Step 1 of 2: D-ribose pyranase (EC 5.4.99.62). Genes: rbsD (SAMN04487885_11947, A0A1I2N7B9)
  beta-D-ribopyranose = beta-D-ribofuranose [RHEA:25432]
Step 2 of 2: ribokinase (EC 2.7.1.15). Genes: rbsK (SAMN04487885_1224, A0A1I2NPH9)
  D-ribose + ATP = D-ribose 5-phosphate + ADP + H(+) [RHEA:13697]
